UMP biosynthesis via salvage pathway in Roseburia porci

Class: Pyrimidine metabolism. Proteins placed by automatic annotation (unreviewed entries).

Sub-pathway: uracil from uridine (phosphorylase route)
Step 1 of 1: uridine phosphorylase (EC 2.4.2.3); pyrimidine-nucleoside phosphorylase (EC 2.4.2.2). Genes: udp (FYJ75_04695, A0A6L5YPA0)
  uridine + phosphate = alpha-D-ribose 1-phosphate + uracil [RHEA:24388]

Sub-pathway: UMP from uracil
Step 1 of 1: uracil phosphoribosyltransferase (EC 2.4.2.9). Genes: upp (FYJ75_01530, A0A6L5YMT5)
  UMP + diphosphate = 5-phospho-alpha-D-ribose 1-diphosphate + uracil [RHEA:13017]
